Hexose metabolism in Massiliimalia timonensis

Class: Carbohydrate metabolism. Proteins placed by automatic annotation (unreviewed entries).

Member: aldose 1-epimerase (EC 5.1.3.3). Genes: H8702_10770 (A0A8J6P8Z8), H8702_06225 (A0A8J6TPZ8)
  alpha-D-glucose = beta-D-glucose [RHEA:10264]
